# Protein biosynthesis > aminoacyl-tRNA synthetase activities > proline-tRNA ligase

Organism: Panicum hallii
Source: MapMan bin assignment (PLAZA 5.0)

Genes assigned to this bin (2):
- Pahal.2G035300
- Pahal.3G415400

Identifier: 17.2.17
Parent bin: Protein biosynthesis > aminoacyl-tRNA synthetase activities
